Organism: Marinomonas piezotolerans. Proteins placed by automatic annotation (unreviewed entries).

Sub-pathway: (S)-malate from isocitrate
Step 2 of 2: malate synthase (EC 2.3.3.9). Genes: glcB (DN730_16525, A0A370U5R1)
  glyoxylate + acetyl-CoA + H2O = (S)-malate + CoA + H(+) [RHEA:18181]

Pathway: glyoxylate cycle (carbohydrate metabolism) in Marinomonas piezotolerans.
